Glycolysis in Moraxella macacae 0408225

Class: Carbohydrate degradation. Proteins placed by automatic annotation (unreviewed entries).

Sub-pathway: D-glyceraldehyde 3-phosphate and glycerone phosphate from D-glucose
Step 2 of 4: glucose-6-phosphate isomerase (EC 5.3.1.9). Genes: pgi (MOMA_02790, L2F8C8)
  alpha-D-glucose 6-phosphate = beta-D-fructose 6-phosphate [RHEA:11816]
Step 4 of 4: fructose-bisphosphate aldolase (EC 4.1.2.13). Genes: MOMA_04940 (L2F9Z7)
  beta-D-fructose 1,6-bisphosphate = D-glyceraldehyde 3-phosphate + dihydroxyacetone phosphate [RHEA:14729]

Sub-pathway: D-glyceraldehyde 3-phosphate from glycerone phosphate
Step 1 of 1: triose-phosphate isomerase (EC 5.3.1.1). Genes: tpiA (MOMA_00615, L2F709)
  D-glyceraldehyde 3-phosphate = dihydroxyacetone phosphate [RHEA:18585]

Sub-pathway: pyruvate from D-glyceraldehyde 3-phosphate
Step 2 of 5: phosphoglycerate kinase (EC 2.7.2.3). Genes: pgk (MOMA_04950, L2F9K4)
  (2R)-3-phosphoglycerate + ATP = (2R)-3-phospho-glyceroyl phosphate + ADP [RHEA:14801]
Step 3 of 5: phosphoglycerate mutase (2,3-diphosphoglycerate-dependent) (EC 5.4.2.11); phosphoglycerate mutase (2,3-diphosphoglycerate-independent) (EC 5.4.2.12). Genes: gpmI (MOMA_07281, L2F6C2)
  (2R)-2-phosphoglycerate = (2R)-3-phosphoglycerate [RHEA:15901]
Step 4 of 5: phosphopyruvate hydratase (EC 4.2.1.11). Genes: eno (MOMA_05205, L2FBF4)
  (2R)-2-phosphoglycerate = phosphoenolpyruvate + H2O [RHEA:10164]
